AGORA2 Lactobacillus rapi DSM 19907 JCM 15042: Terpenoid backbone biosynthesis
Organism: Lactobacillus rapi DSM 19907 JCM 15042
6 reactions and 3 genes.
Reactions are grouped by the subsystem they have in other AGORA2 strains.

1. geranylgeranyltranstransferase (GGTT), EC 2.5.1.81
   2-trans,6-trans,10-trans-geranylgeranyl diphosphate(3-) + Isopentenyl diphosphate -> all-trans-Pentaprenyl diphosphate + Diphosphate  (cytoplasm)
   Genes: FD12_RS02970

2. trans-pentaprenyltranstransferase (PPTT), EC 2.5.1.90
   Isopentenyl diphosphate + all-trans-Pentaprenyl diphosphate -> all-trans-Hexaprenyl diphosphate + Diphosphate  (cytoplasm)
   Genes: FD12_RS02970

3. trans-hexaprenyltranstransferase (HEXTT), EC 2.5.1.30
   all-trans-Hexaprenyl diphosphate + Isopentenyl diphosphate -> all-trans-Heptaprenyl diphosphate + Diphosphate  (cytoplasm)
   Genes: FD12_RS02970 and unknown gene

4. all-trans-Heptaprenyltransferase (HETT), EC 2.5.1.90
   all-trans-Heptaprenyl diphosphate + Isopentenyl diphosphate -> all-trans-Octaprenyl diphosphate + Diphosphate  (cytoplasm)

5. 2-C-methyl-D-erythritol 4-phosphate cytidylyltransferase (MEPCT), EC 2.7.7.60
   2-C-methyl-D-erythritol 4-phosphate + CTP + proton -> 4-(cytidine 5-diphospho)-2-C-methyl-D-erythritol + Diphosphate  (cytoplasm)
   Genes: FD12_RS00455

6. 4-(cytidine 5-diphospho)-2-C-methyl-D-erythritol kinase (CDPMEK), EC 2.7.1.148
   4-(cytidine 5-diphospho)-2-C-methyl-D-erythritol + ATP -> 2-phospho-4-(cytidine 5-diphospho)-2-C-methyl-D-erythritol + ADP + proton  (cytoplasm)
   Genes: FD12_RS03050